Trehalose biosynthesis in Sphingobium amiense

Class: Glycan biosynthesis. Proteins placed by automatic annotation (unreviewed entries).

Member: alpha,alpha-trehalose-phosphate synthase (UDP-forming) (EC 2.4.1.15). Genes: SAMIE_1012420 (A0A494W0N5)
  D-glucose 6-phosphate + UDP-alpha-D-glucose = alpha,alpha-trehalose 6-phosphate + UDP + H(+) [RHEA:18889]
Member: trehalose-phosphatase (EC 3.1.3.12). Genes: SAMIE_1012440 (A0A494VZ92)
  alpha,alpha-trehalose 6-phosphate + H2O = alpha,alpha-trehalose + phosphate [RHEA:23420]
Other members. Genes: SAMIE_1004170 (A0A494W0S3)
